Secondary metabolism > betaines
Oryza brachyantha, MapMan bin assignment (PLAZA 5.0)

Identifier: 9.3
Parent bin: Secondary metabolism
Child terms with annotated genes: Secondary metabolism > betaines > glycinebetaine biosynthesis (3)

Secondary metabolism > betaines > glycinebetaine biosynthesis (3):
- OB04G22560
- OB06G33830
- OB08G22590
